Retinol metabolism in Acipenser ruthenus

Class: Cofactor metabolism. Proteins placed by automatic annotation (unreviewed entries).

Member: NADP-retinol dehydrogenase (EC 1.1.1.300). Genes: EOD39_1780 (A0A444U7Z5), EOD39_6782 (A0A662YZ69)
  all-trans-retinol + NADP(+) = all-trans-retinal + NADPH + H(+) [RHEA:25033]
